One subsystem of Path2Models BMID000000142025, a genome-scale metabolic model of Collimonas fungivorans (strain Ter331): 18 reactions and 34 genes.
The model assigns no subsystems; reactions are grouped by the KEGG pathway of their KEGG reaction, so a group may be only a fragment of its pathway. Arrows are two-way because the pipeline did not curate directions.

- ATP + L-aspartate(1-) <-> 4-phosphonato-L-aspartic acid(2-) + ADP in the intracellular. ATP:L-aspartate 4-phosphotransferase (EC 2.7.2.4), encoded by CFU_2336 or MetaCyc_GJNH_2347_MONOMER. KEGG R00480.
- H(+) + 4-phosphonato-L-aspartic acid(2-) + NADPH <-> L-aspartate 4-semialdehyde + NADP(+) + phosphate in the intracellular. L-Aspartate-4-semialdehyde:NADP+ oxidoreductase (phosphorylating) (EC 1.2.1.11), encoded by CFU_1869 or MetaCyc_GJNH_1882_MONOMER. KEGG R02291.
- H(+) + NADH(2-) + L-aspartate 4-semialdehyde <-> L-homoserine zwitterion + NAD(+) in the intracellular. L-Homoserine:NAD+ oxidoreductase (EC 1.1.1.3), encoded by CFU_2457. KEGG R01773.
- H(+) + L-aspartate 4-semialdehyde + NADPH <-> L-homoserine zwitterion + NADP(+) in the intracellular. L-homoserine:NADP+ oxidoreductase (EC 1.1.1.3), encoded by CFU_2457 or MetaCyc_GJNH_2472_MONOMER. KEGG R01775.
- H(+) + NADPH + (S)-2,3-dihydrodipicolinate <-> (S)-2,3,4,5-tetrahydrodipicolinate(2-) + NADP(+) in the intracellular. 2,3,4,5-Tetrahydrodipicolinate:NADP+ oxidoreductase (EC 1.3.1.26), encoded by CFU_3856. KEGG R04199.
- H(+) + NADH(2-) + (S)-2,3-dihydrodipicolinate <-> (S)-2,3,4,5-tetrahydrodipicolinate(2-) + NAD(+) in the intracellular. 2,3,4,5-Tetrahydrodipicolinate:NAD+ oxidoreductase (EC 1.3.1.26), encoded by CFU_3856. KEGG R04198.
- H2O + L-saccharopine + NAD(+) <-> H(+) + NADH(2-) + 2-oxoglutarate + L-lysinium(1+) in the intracellular. N6-(L-1,3-Dicarboxypropyl)-L-lysine:NAD+ oxidoreductase (L-lysine-forming) (EC 1.5.1.7), encoded by MetaCyc_GJNH_3224_MONOMER. KEGG R00715.
- L-2-succinylamino-6-oxoheptanedioate(3-) + L-glutamate <-> N-(3-carboxylatopropionyl)-LL-2,6-diaminopimelate(2-) + 2-oxoglutarate in the intracellular. N-Succinyl-L-2,6-diaminoheptanedioate:2-oxoglutarate amino-transferase (EC 2.6.1.17), encoded by CFU_1290 or CFU_3554 or MetaCyc_GJNH_1297_MONOMER. KEGG R04475.
- 2-oxoglutarate + L-2-aminoadipate <-> 2-oxoadipate(2-) + L-glutamate in the intracellular. L-2-aminoadipate:2-oxoglutarate aminotransferase (EC 2.6.1.39), encoded by CFU_2538 or MetaCyc_GJNH_602_MONOMER or MetaCyc_GJNH_920_MONOMER or MetaCyc_GJNH_2183_MONOMER. KEGG R01939.
- succinate(2-) + (2S,6S)-2,6-diaminopimelic acid dizwitterion <-> N-(3-carboxylatopropionyl)-LL-2,6-diaminopimelate(2-) + H2O in the intracellular. N-Succinyl-LL-2,6-diaminoheptanedioate amidohydrolase (EC 3.5.1.18), encoded by CFU_1286 or MetaCyc_GJNH_1293_MONOMER or MetaCyc_GJNH_4268_MONOMER. KEGG R02734.
- H(+) + meso-2,6-diaminopimelic acid dizwitterion <-> CO(2) + L-lysinium(1+) in the intracellular. meso-2,6-diaminoheptanedioate carboxy-lyase (L-lysine-forming) (EC 4.1.1.20), encoded by CFU_0444 or MetaCyc_GJNH_446_MONOMER. KEGG R00451.
- H2O + (S)-2,3,4,5-tetrahydrodipicolinate(2-) + succinyl-CoA(5-) <-> CoA + L-2-succinylamino-6-oxoheptanedioate(3-) in the intracellular. Succinyl-CoA:2,3,4,5-tetrahydropyridine-2,6-dicarboxylate N-succinyltransferase (EC 2.3.1.117), encoded by CFU_1289. KEGG R04365.
- H(+) + H2O + (S)-2,3,4,5-tetrahydrodipicolinate(2-) <-> (S)-2-amino-6-oxopimelate in the intracellular. R04336 (EC 3.5.99.-), no gene assigned. KEGG R04336.
- pyruvate + L-aspartate 4-semialdehyde <-> H(+) + H2O + (4S)-4-hydroxy-2,3,4,5-tetrahydro-(2S)-dipicolinate in the intracellular. L-aspartate-4-semialdehyde hydro-lyase [adding pyruvate and cyclizing; (2S,4S)-4-hydroxy-2,3,4,5-tetrahydrodipicolinate-forming] (EC 4.3.3.-, 4.3.3.7), encoded by CFU_1678 or CFU_2844 or MetaCyc_GJNH_1688_MONOMER or MetaCyc_GJNH_2862_MONOMER. KEGG R10147.
- H(+) + UDP-N-acetylmuramoyl-L-alanyl-D-glutamyl-6-carboxy-L-lysyl-D-alanyl-D-alanine + ADP + phosphate <-> UDP-N-acetylmuramoyl-L-alanyl-D-gamma-glutamyl-meso-2,6-diaminoheptanedioate(4-) + ATP + D-alanyl-D-alanine in the intracellular. UDP-N-acetylmuramoyl-L-alanyl-D-glutamyl-meso-2,6-diaminoheptanedioate:D-alanyl-D-alanine ligase(ADP-forming) (EC 6.3.2.10, 6.3.2.15), encoded by CFU_3946 or MetaCyc_GJNH_3983_MONOMER. KEGG R04617.
- H(+) + UDP-N-acetylmuramoyl-L-alanyl-D-gamma-glutamyl-meso-2,6-diaminoheptanedioate(4-) + ADP + phosphate <-> ATP + meso-2,6-diaminopimelic acid dizwitterion + UDP-N-acetylmuramoyl-L-alanyl-D-glutamate(4-) in the intracellular. UDP-N-acetylmuramoyl-L-alanyl-D-glutamate:(L)-meso-2,6-diaminoheptanedioate gamma-ligase (ADP-forming) (EC 6.3.2.13), encoded by CFU_3307 or CFU_3947 or MetaCyc_GJNH_3330_MONOMER or MetaCyc_GJNH_3984_MONOMER. KEGG R02788.
- (2S,6S)-2,6-diaminopimelic acid dizwitterion <-> meso-2,6-diaminopimelic acid dizwitterion in the intracellular. LL-2,6-Diaminoheptanedioate 2-epimerase (EC 5.1.1.7), encoded by CFU_4033 or MetaCyc_GJNH_4074_MONOMER. KEGG R02735.
- H2O + but-1-ene-1,2,4-tricarboxylate <-> (2R)-homocitrate in the intracellular. 2-Hydroxybutane-1,2,4-tricarboxylate hydro-lyase (EC 4.2.1.114, 4.2.1.36, 4.2.1.79), encoded by CFU_1740. KEGG R03444.

Genes: CFU_2336, MetaCyc_GJNH_2347_MONOMER, CFU_1869, MetaCyc_GJNH_1882_MONOMER, CFU_2457, MetaCyc_GJNH_2472_MONOMER, CFU_3946, MetaCyc_GJNH_3983_MONOMER, CFU_1678, CFU_2844, MetaCyc_GJNH_1688_MONOMER, MetaCyc_GJNH_2862_MONOMER, CFU_3856, CFU_1289, CFU_1290, CFU_3554, MetaCyc_GJNH_1297_MONOMER, CFU_1286, MetaCyc_GJNH_1293_MONOMER, MetaCyc_GJNH_4268_MONOMER, CFU_4033, MetaCyc_GJNH_4074_MONOMER, CFU_0444, MetaCyc_GJNH_446_MONOMER, CFU_2538, MetaCyc_GJNH_602_MONOMER, MetaCyc_GJNH_920_MONOMER, MetaCyc_GJNH_2183_MONOMER, CFU_3307, CFU_3947, MetaCyc_GJNH_3330_MONOMER, MetaCyc_GJNH_3984_MONOMER, CFU_1740, MetaCyc_GJNH_3224_MONOMER

Subsystem: Lysine biosynthesis